Glycolate biosynthesis in Paenirhizobium daejeonense

Class: Organic acid metabolism. Proteins placed by automatic annotation (unreviewed entries).

Sub-pathway: glycolate from 2-phosphoglycolate
Step 1 of 1: phosphoglycolate phosphatase (EC 3.1.3.18). Genes: G6N76_04555 (A0A6M1RN02)
  2-phosphoglycolate + H2O = glycolate + phosphate [RHEA:14369]
